# Solute transport > primary active transport > P-type ATPase superfamily > P2 family

Organism: Cenchrus purpureus
Source: MapMan bin assignment (PLAZA 5.0)

Solute transport > primary active transport > P-type ATPase superfamily > P2 family > P2A-type calcium cation-transporting ATPase (ECA) (11):
GWHGAORA004504, GWHGAORA004607, GWHGAORA004609, GWHGAORA004610, GWHGAORA014365, GWHGAORA019514, GWHGAORA027147, GWHGAORA027241, GWHGAORA039589, GWHGAORA051064, GWHGAORA055563

Solute transport > primary active transport > P-type ATPase superfamily > P2 family > P2B-type calcium cation-transporting ATPase (ACA) (29):
GWHGAORA003419 GWHGAORA005547 GWHGAORA010646 GWHGAORA010863 GWHGAORA011885 GWHGAORA011911 GWHGAORA012029 GWHGAORA014365 GWHGAORA015544 GWHGAORA018010 GWHGAORA018853 GWHGAORA026646 GWHGAORA030253 GWHGAORA034952 GWHGAORA036983 GWHGAORA038411 GWHGAORA040261 GWHGAORA040481 GWHGAORA042959 GWHGAORA046140 GWHGAORA046194 GWHGAORA051744 GWHGAORA051750 GWHGAORA052458 GWHGAORA054976
GWHGAORA058555 GWHGAORA062994 GWHGAORA065381 GWHGAORA065445

Identifier: 24.1.2.2
Parent bin: Solute transport > primary active transport > P-type ATPase superfamily
Child terms with annotated genes: Solute transport > primary active transport > P-type ATPase superfamily > P2 family > P2A-type calcium cation-transporting ATPase (ECA) (11); Solute transport > primary active transport > P-type ATPase superfamily > P2 family > P2B-type calcium cation-transporting ATPase (ACA) (29)
